Ergothioneine biosynthesis in Mycobacterium shottsii

Class: Amino-acid biosynthesis. Proteins placed by automatic annotation (unreviewed entries).

Member: glutamate--cysteine ligase (EC 6.3.2.2). Genes: gshA (MSHO_10420, A0A7I7L7S4)
  L-cysteine + L-glutamate + ATP = gamma-L-glutamyl-L-cysteine + ADP + phosphate + H(+) [RHEA:13285]
Member: L-histidine N(alpha)-methyltransferase (EC 2.1.1.44). Genes: egtD (MSHO_10450, A0A7I7L7Q9)
  L-histidine + 3 S-adenosyl-L-methionine = hercynine + 3 S-adenosyl-L-homocysteine + 3 H(+) [RHEA:38471]
Member: gamma-glutamyl hercynylcysteine S-oxide hydrolase (EC 3.5.1.118). Genes: egtC (MSHO_10440, A0A7I7L8D6)
  gamma-L-glutamyl-hercynylcysteine S-oxide + H2O = S-(hercyn-2-yl)-L-cysteine S-oxide + L-glutamate [RHEA:42684]
Member: hercynylcysteine S-oxide lyase (EC 4.4.1.36). Genes: egtE (MSHO_10460, A0A7I7L6L8)
  S-(hercyn-2-yl)-L-cysteine S-oxide + AH2 + H(+) = ergothioneine + pyruvate + A + NH4(+) [RHEA:42688]
